DUMP biosynthesis in Talaromyces marneffei ATCC 18224

Class: Pyrimidine metabolism. Proteins placed by automatic annotation (unreviewed entries).

Sub-pathway: dUMP from dCTP (dUTP route)
Step 2 of 2: dUTP diphosphatase (EC 3.6.1.23). Genes: PMAA_051050 (B6QMN8)
  dUTP + H2O = dUMP + diphosphate + H(+) [RHEA:10248]
